Organism: Diaphorina citri. Proteins placed by automatic annotation (unreviewed entries).

Other members. Genes: LOC103505195 (A0A1S3CTY3), LOC103510960 (A0A1S3D3Z3), LOC103519242 (A0A1S4EN54)

Pathway: prephenate biosynthesis (metabolic intermediate biosynthesis) in Diaphorina citri.
